Organism: Musa balbisiana
Source: MbalbisianaCyc enzyme list, placed on PMN pathways by enzyme name (computationally predicted pathway/genome database)

Reaction steps:
1. linoleate + dioxygen + a reduced two electron carrier => crepenynate + H2O + an oxidized electron carrier (EC 1.14.99.33)
   enzyme: linoleate 12-acetylenase, encoded by ITC1587_BCHR9_G25453

Genes (1): ITC1587_BCHR9_G25453

This is the pathway crepenynate biosynthesis

Identifier: PWY-6013
Synonyms: crepenynic acid biosynthesis
Pathway class: Fatty Acid Containing acetylenic bond Biosynthesis; Polyunsaturated Fatty Acid Biosynthesis
Expected taxonomic range: Fungi; Viridiplantae
Expected taxonomic range: Viridiplantae
References: PMID 9572738

Summary (from the reference record of this pathway):
Crepenynic acid is an unusual fatty acid containing a triple bond, acetylenic bond. It was found in high concentration (70%) in Crepis alpina seed oil. Crepenynic acid can be converted by alkali isomerization to 8,10,12-octadecatrienoic acid and C18 cyclohexadiene monocarboxylic acid, which are valuable in high quality coatings lubricants production.
